# Biosynthesis of siderophore group nonribosomal peptides - Corynebacterium pseudodiphtheriticum
KEGG pathway cpsp01053
Organism: Corynebacterium pseudodiphtheriticum (Prokaryotes > Bacteria > Actinomycetota > Corynebacterium)
Derived from the reference map by orthology, which does not show that the pathway is active here.
Only part of this genome's gene assignments is listed here.
Class: Metabolism > Metabolism of terpenoids and polyketides

[Reactions]
* Chorismate <=> Isochorismate (R01717, EC 5.4.4.2). Catalysed by isochorismate synthase: L9H27_01365, L9H27_04640.
* (2S,3S)-2,3-Dihydro-2,3-dihydroxybenzoate => 2,3-Dihydroxybenzoate. (2S,3S)-2,3-Dihydro-2,3-dihydroxybenzoate + NAD+ <=> 2,3-Dihydroxybenzoate + NADH + H+ (R01505, EC 1.3.1.28). Catalysed by 2,3-dihydro-2,3-dihydroxybenzoate dehydrogenase: L9H27_01320.
* 2,3-Dihydroxybenzoate => Enterochelin. 6 ATP + 3 2,3-Dihydroxybenzoate + 3 L-Serine <=> Enterochelin + 6 AMP + 6 Diphosphate (R07644, EC 6.3.2.14). Catalysed by enterobactin synthetase component D / holo-[acyl-carrier protein] synthase: L9H27_06310; 2,3-dihydroxybenzoate---[aryl-carrier protein] ligase: L9H27_01370; L-serine---[L-seryl-carrier protein] ligase: L9H27_01380.
